Regulon: LOC101515043 targets
Species: Cicer arietinum
Database: PlantRegMap
Method: promoter scan with the factor's binding motif, no further support

Genes with the motif in their promoter (245):
LOC101493828, LOC101508478, LOC101495151, LOC101509582, LOC105851535, LOC101505536, LOC101514241, LOC101494505, LOC101506157, LOC101489046, LOC101498649, LOC105852973, LOC101494448, LOC105853057, LOC101505243, LOC105851896, LOC101502426, LOC101500625, LOC101504812, LOC101503628, LOC101514386, LOC101498193, LOC101509274, LOC101511347, LOC101493596,
LOC101506907, LOC101495024, LOC101498552, LOC105852247, LOC101495898, LOC101510130, LOC101506529, LOC101504558, LOC101489465, LOC101491238, LOC101502183, LOC101512448, LOC101504233, LOC101488662, LOC101510407, LOC101510977, LOC101492195, LOC101499981, LOC101507896, LOC105852442, LOC101512225, LOC105852199, LOC101507279, LOC105853040, LOC101495270,
LOC101497690, LOC101505357, LOC101512388, LOC101490063, LOC101497911, LOC101509081, LOC101506147, LOC101494637, LOC101495285, LOC101512544, LOC101493918, LOC101490214, LOC105852672, LOC101506510, LOC101493165, LOC105852099, LOC105853061, LOC101509492, LOC101504677, LOC101503641, LOC101505108, LOC101510643, LOC101496229, LOC101508337, LOC105851773,
LOC101507550, LOC105853018, LOC101491094, LOC101507966, LOC101500496, LOC101511568, LOC101500223, LOC101506108, LOC105852457, LOC101500457, LOC101488666, LOC105852200, LOC101506606, LOC101503827, LOC101499393, LOC101508428, LOC101508938, LOC101490193, LOC101495513, LOC101491593, LOC101502476, LOC101508711, LOC101503474, LOC101511628, LOC101505450,
LOC101510827, LOC101508052, LOC105851534, LOC101514239, LOC101493129, LOC101499614, LOC101496872, LOC101497288, LOC105852682, LOC101512731, LOC105852186, LOC101506596, LOC101501751, LOC101502931, LOC101506330, LOC101506278, LOC101499196, TRNAS-AGA, LOC105852502, LOC101493975, LOC101514668, LOC101512032, LOC101502147, LOC105851705, LOC101507650,
LOC101501055, LOC101496613, LOC101513741, LOC101513305, LOC105852065, LOC101504939, LOC105851932, LOC101500741, LOC105853105, LOC101512029, LOC101500130, LOC101503618, LOC101495657, LOC101508156, LOC101501635, LOC101495350, LOC101488570, LOC101493257, LOC101493732, LOC101514451, LOC101501822, LOC101491855, LOC101504274, LOC101489205, LOC101491475,
LOC101506997, LOC101489590, LOC101514973, LOC101512962, LOC101491750, LOC101509626, LOC101507397, LOC101502373, LOC101491466, LOC101505266, LOC101514571, LOC101491332, LOC105853112, LOC101501108, LOC101502919, LOC101505103, LOC101508451, LOC101489368, LOC101499056, LOC101506547, TRNAC-GCA, LOC101496980, LOC101502793, LOC101491155, LOC105852324,
LOC105852894, LOC101498697, LOC101490107, LOC101490352, LOC105851260, LOC101496634, LOC101492931, LOC101488484, LOC101511105, LOC101488784, LOC101502120, LOC105853076, LOC105852720, LOC101501877, LOC101488734, LOC101508784, LOC101501216, LOC101501341, LOC105851499, LOC101515530, LOC101501802, LOC101492902, LOC101506838, LOC101498263, LOC101492812,
LOC105852821, LOC101509661, LOC101513027, LOC101491717, LOC101498852, LOC101491413, LOC101506336, LOC101504551, UGT89D5, LOC101490043, LOC101493936, LOC101490197, LOC101499216, LOC101496389, LOC101492043, LOC101498342, LOC101489616, LOC101491253, LOC101514578, LOC101503510, TRNAG-CCC, LOC105852413, LOC101506824, LOC101492143, LOC101495974,
LOC105851801, LOC101510486, LOC101514467, LOC101492064, UGT72AA1, LOC105851483, LOC101507580, LOC105851436, LOC101491006, LOC101513494, LOC101493279, LOC101509452, LOC101510939, LOC101493690, LOC101507912, LOC101498147, LOC101512057, LOC101489739, LOC101488419, LOC101503450
